Heme O biosynthesis in Candidatus Accumulibacter phosphatis

Class: Porphyrin-containing compound metabolism. Proteins placed by automatic annotation (unreviewed entries).

Sub-pathway: heme O from protoheme
Step 1 of 1: heme o synthase (EC 2.5.1.141). Genes: ctaB (ACCUM_0638, A0A5S4F4L9)
  heme b + (2E,6E)-farnesyl diphosphate + H2O = Fe(II)-heme o + diphosphate [RHEA:28070]
